EMBL GEMs Orientia tsutsugamushi str Boryong: Cysteine Metabolism
Organism: Orientia tsutsugamushi str Boryong
8 reactions and 7 genes.
The model file names no subsystems; reactions are grouped by the subsystem or pathway that their identifiers have in BiGG, VMH, KEGG or MetaCyc, so a group may be only a fragment of its pathway.

- Cys-Gly + H2O => L-Cysteine + Glycine in the cytosol. Alanyl aminopeptidase (cys-gly) (EC 3.4.13.18), encoded by WP_011944792.1 or WP_050897538.1.
- L-Cysteine => L-Alanine + Sulfur in the cytosol. Cysteine desulfurase, encoded by WP_050897538.1.
- ATP + GTP + H2O + Sulfate => Adenosine 5'-phosphosulfate + GDP + Phosphate + Diphosphate in the cytosol. Sulfate adenyltransferase (EC 2.7.7.4), encoded by WP_011944339.1.
- Adenosine 5'-phosphosulfate + ATP => ADP + H+ + 3'-Phosphoadenylyl sulfate in the cytosol. Adenylyl-sulfate kinase (EC 2.7.1.25), encoded by WP_011945066.1.
- 3'-Phosphoadenylyl sulfate + Reduced thioredoxin => 2 H+ + Adenosine 3',5'-bisphosphate + Sulfite + Oxidized thioredoxin in the cytosol. Phosphoadenylyl-sulfate reductase (thioredoxin) (EC 1.8.4.8), encoded by WP_011944476.1.
- H2O + Adenosine 3',5'-bisphosphate => AMP + Phosphate in the cytosol. 3',5'-bisphosphate nucleotidase (EC 3.1.3.7), no gene assigned.
- 5 H+ + 3 Nicotinamide adenine dinucleotide phosphate - reduced + Sulfite => 3 H2O + Hydrogen sulfide + 3 Nicotinamide adenine dinucleotide phosphate in the cytosol. Sulfite reductase  NADPH2 (EC 1.8.1.2), no gene assigned.
- Glutaredoxin (reduced) + 3'-Phosphoadenylyl sulfate => Glutaredoxin (oxidized) + 2 H+ + Adenosine 3',5'-bisphosphate + Sulfite in the cytosol. Phosphoadenylyl-sulfate reductase (glutaredoxin) (EC 1.8.4.8), encoded by WP_011944597.1 or WP_041621330.1.